Organism: Panicum hallii
Source: MapMan bin assignment (PLAZA 5.0)

Genes assigned to this bin (18):
Pahal.7G258700, Pahal.3G180300, Pahal.4G345800, Pahal.1G036300, Pahal.6G084700, Pahal.5G196800, Pahal.2G345600, Pahal.7G315100, Pahal.4G030000, Pahal.7G280200, Pahal.3G191700, Pahal.5G214000, Pahal.2G338000, Pahal.5G482600, Pahal.6G295300, Pahal.9G586100, Pahal.3G131500, Pahal.7G039000

MapMan bin: Protein homeostasis > ubiquitin-proteasome system > ubiquitin-fold protein conjugation > ubiquitin conjugation (ubiquitylation) > ubiquitin-ligase E3 activities > RING-domain E3 ligase activities > RING-H2-class ligase activities > CTL-subclass ligase
Identifier: 19.2.2.1.4.3.3.3
Parent bin: Protein homeostasis > ubiquitin-proteasome system > ubiquitin-fold protein conjugation > ubiquitin conjugation (ubiquitylation) > ubiquitin-ligase E3 activities > RING-domain E3 ligase activities > RING-H2-class ligase activities
